# Oxidative phosphorylation - Sulfurovum indicum
KEGG pathway sinu00190
Organism: Sulfurovum indicum (Prokaryotes > Bacteria > Campylobacterota > Sulfurovum)
Derived from the reference map by orthology, which does not show that the pathway is active here.
Class: Metabolism > Energy metabolism

[Reactions]
  Succinate + Quinone => Fumarate + Hydroquinone. Quinone + Succinate <=> Hydroquinone + Fumarate (R02164, EC 1.3.5.1). Catalysed by succinate dehydrogenase flavoprotein subunit: IMZ28_05740; succinate dehydrogenase iron-sulfur subunit: sdhB (IMZ28_05745); succinate dehydrogenase cytochrome b subunit: IMZ28_05750.
  Ubiquinone + NADH + H+ => Ubiquinol + NAD+. Ubiquinone + NADH + H+ + 4 H+ <=> Ubiquinol + NAD+ + 4 H+ (R11945, EC 7.1.1.2). Catalysed by NADH-quinone oxidoreductase subunit A: IMZ28_01120; NADH-quinone oxidoreductase subunit B: IMZ28_01125; NADH-quinone oxidoreductase subunit C: IMZ28_01130; NADH-quinone oxidoreductase subunit D: nuoD (IMZ28_01135); NADH-quinone oxidoreductase subunit G: IMZ28_01150, IMZ28_01155; NADH-quinone oxidoreductase subunit H: nuoH (IMZ28_01160); NADH-quinone oxidoreductase subunit I: nuoI (IMZ28_01165); NADH-quinone oxidoreductase subunit J: IMZ28_01170; NADH-quinone oxidoreductase subunit K: nuoK (IMZ28_01175); NADH-quinone oxidoreductase subunit L: nuoL (IMZ28_01180); NADH-quinone oxidoreductase subunit M: IMZ28_01185; NADH-quinone oxidoreductase subunit N: nuoN (IMZ28_01190).

[Other genes on the map]
  ccoN (IMZ28_09945): cytochrome-c oxidase, cbb3-type subunit I [K00404; EC 7.1.1.9]
  ccoO (IMZ28_09940): cytochrome c oxidase cbb3-type subunit II [K00405]
  IMZ28_09795: Rieske 2Fe-2S domain-containing protein [K00411; EC 7.1.1.8]
  IMZ28_09790: cytochrome bc complex cytochrome b subunit [K00412]
  IMZ28_09785: cytochrome c1 [K00413]
  IMZ28_09760: cytochrome ubiquinol oxidase subunit I [K00425; EC 7.1.1.7]
  cydB (IMZ28_09765): cytochrome d ubiquinol oxidase subunit II [K00426; EC 7.1.1.7]
  IMZ28_01590: RNA degradosome polyphosphate kinase [K00937; EC 2.7.4.1]
  ppa (IMZ28_03350): inorganic diphosphatase [K01507; EC 3.6.1.1]
  IMZ28_03155: F0F1 ATP synthase subunit B [K02109]
  atpA (IMZ28_03165): F0F1 ATP synthase subunit alpha [K02111; EC 7.1.2.2, 7.2.2.1]
  atpD (IMZ28_03175): F0F1 ATP synthase subunit beta [K02112; EC 7.1.2.2, 7.2.2.1]
  IMZ28_05215: cbb3-type cytochrome c oxidase subunit I [K02274; EC 7.1.1.9]
  IMZ28_05210: cytochrome C oxidase subunit II [K02275; EC 7.1.1.9]
  IMZ28_07000: FAD-dependent oxidoreductase [K03885; EC 1.6.5.9]
  ppk2 (IMZ28_03675): polyphosphate kinase 2 [K22468; EC 2.7.4.34]

[Modules complete in this genome]
  Cytochrome c oxidase, cbb3-type (M00156)
  Cytochrome bc1 complex respiratory unit (M00151)
  F-type ATPase, prokaryotes and chloroplasts (M00157)
